Organism: Oceanisphaera arctica. Proteins placed by automatic annotation (unreviewed entries).

Member: glycerol-3-phosphate dehydrogenase [NAD(P)(+)] (EC 1.1.1.94); glycerol-3-phosphate dehydrogenase (NAD(+)) (EC 1.1.1.8). Genes: gpsA (UN63_15115, A0A2P5TIQ1)
  sn-glycerol 3-phosphate + NAD(+) = dihydroxyacetone phosphate + NADH + H(+) [RHEA:11092]
  sn-glycerol 3-phosphate + NADP(+) = dihydroxyacetone phosphate + NADPH + H(+) [RHEA:11096]

Pathway: glycerophospholipid metabolism (membrane lipid metabolism) in Oceanisphaera arctica.
